# Fc gamma R-mediated phagocytosis - Chlorocebus sabaeus (green monkey)
KEGG pathway csab04666
Organism: Chlorocebus sabaeus (green monkey) (Eukaryotes > Animals > Mammals > Primates)
Derived from the reference map by orthology, which does not show that the pathway is active here.
Class: Organismal Systems > Immune system

Phagocytosis plays an essential role in host-defense mechanisms through the uptake and destruction of infectious pathogens. Specialized cell types including macrophages, neutrophils, and monocytes take part in this process in higher organisms. After opsonization with antibodies (IgG), foreign extracellular materials are recognized by Fc gamma receptors. Cross-linking of Fc gamma receptors initiates a variety of signals mediated by tyrosine phosphorylation of multiple proteins, which lead through the actin cytoskeleton rearrangements and membrane remodeling to the formation of phagosomes. Nascent phagosomes undergo a process of maturation that involves fusion with lysosomes. The acquisition of lysosomal proteases and release of reactive oxygen species are crucial for digestion of engulfed materials in phagosomes.

## Interactions and regulation (reference wiring, genes placed by orthology)
* Key: -> activation, -| inhibition, => induced expression, =| repressed expression, --- binding, -+- dissociation, ..> indirect effect, -/- lost interaction, ... state change.
* PTPRC -> HCK/LYN (dephosphorylation)
* HCK/LYN -> FCGR1A; FCGR2A; 103223675 [FCGR3]; GAB2 (phosphorylation)
* GAB2 --- PIK3CA group (PIK3CA, PIK3CD, PIK3CB, PIK3R1, PIK3R3, PIK3R2)
* PIK3CA group -> PLCG1/PLCG2 (binding/association)
* PIK3CA group -> the complex of DNM2 + BIN1/103226200 [AMPH] (indirect effect)
* PIK3CA group -> Phosphatidylinositol-3,4,5-trisphosphate
* Phosphatidylinositol-3,4,5-trisphosphate --- PLCG1/PLCG2
* Phosphatidylinositol-3,4,5-trisphosphate -> PLD1/PLD2; AKT1/AKT3/AKT2
* Phosphatidylinositol-3,4,5-trisphosphate -> MYO10 (indirect effect)
* AKT1/AKT3/AKT2 -> RPS6KB2/RPS6KB1
* PLCG1/PLCG2 -> D-myo-Inositol 1,4,5-trisphosphate; Diacylglycerol
* Diacylglycerol -> PRKCD/PRKCE
* PRKCD/PRKCE -| MARCKS/MARCKSL1 (phosphorylation)
* PRKCD/PRKCE -> RAF1; PLA2G6
* RAF1 -> MAP2K1 (phosphorylation)
* MAP2K1 -> MAPK1/MAPK3 (phosphorylation)
* MAPK1/MAPK3 -> PLA2G4A group (PLA2G4A, PLA2G4C, PLA2G4F, PLA2G4D, PLA2G4E, PLA2G4B)
* PLA2G4A group -> Arachidonate
* PLA2G6 -> Arachidonate
* PLD1/PLD2 -> SPHK2/SPHK1
* PLD1/PLD2 -> Phosphatidate
* Phosphatidate -> PIP5K1B/PIP5K1A/PIP5K1C; PLPP1/PLPP3/PLPP2
* PLPP1/PLPP3/PLPP2 -> Diacylglycerol
* PIP5K1B/PIP5K1A/PIP5K1C -> 1-Phosphatidyl-D-myo-inositol 4,5-bisphosphate
* 1-Phosphatidyl-D-myo-inositol 4,5-bisphosphate --- GSN/SCIN (indirect effect)
* 1-Phosphatidyl-D-myo-inositol 4,5-bisphosphate -> WAS
* WAS -> ACTR2 group (ACTR2, ACTR3, ACTR3B, ARPC5, ARPC5L, ARPC4, ARPC3, ARPC1A, ARPC1B, ARPC2, 103218912 [ARPC3])
* SPHK2/SPHK1 -> Sphingosine 1-phosphate
* 103223675 [FCGR3] --- SYK
* 103223675 [FCGR3] --- CRKL/CRK (indirect effect)
* SYK -> PIK3CA group; PLCG1/PLCG2 (phosphorylation)
* SYK -> PLD1/PLD2; ARF6; VAV3/VAV1/VAV2 (indirect effect)
* ARF6 -> PLD1/PLD2; PIP5K1B/PIP5K1A/PIP5K1C
* VAV3/VAV1/VAV2 -> RAC1/RAC2
* VAV3/VAV1/VAV2 -> CDC42 (indirect effect)
* CDC42 -> the complex of WAS + VASP
* RAC1/RAC2 -> PIP5K1B/PIP5K1A/PIP5K1C; PAK1
* RAC1/RAC2 -> WASF1/WASF2/WASF3; ARF6 (indirect effect)
* WASF1/WASF2/WASF3 -> ACTR2 group
* PAK1 -> LIMK1/LIMK2 (phosphorylation)
* LIMK1/LIMK2 -| CFL2/CFL1/103224743 [CFL] (phosphorylation)
* CRKL/CRK -> DOCK1 (binding/association)
* DOCK1 -> RAC1/RAC2
* FCGR2A --- SYK
* FCGR2A --- CRKL/CRK (indirect effect)
* FCGR1A --- SYK
* FCGR1A --- CRKL/CRK (indirect effect)
* FCGR2B --- INPP5D/INPPL1
* LAT --- PIK3CA group
* 103224088 [IGH] group (103224088 [IGH], 103229820 [IGH], 103229828 [IGH], 103229838 [IGH], 103229839 [IGH], 103229845 [IGH], 103229849 [IGH], 103229850 [IGH], 103229864 [IGH], 103229935 [IGH], 103229939 [IGH], 103229942 [IGH], 103229943 [IGH], 103247608 [IGH]) -> FCGR1A; FCGR2A; 103223675 [FCGR3] (binding/association)
* Calcium cation -> PRKCA/PRKCB/PRKCG; GSN/SCIN
* PRKCA/PRKCB/PRKCG -> PLA2G6; NCF1
* ASAP2/ASAP3/ASAP1 -> ARF6

## Genes
* MYO10 (103215033): myosin X [K12559]
* DOCK1 (103216694): dedicator of cytokinesis 1 [K13708]
* BIN1 (103216883): bridging integrator 1 [K12562]
* ACTR3 (103216959): ARP3 actin related protein 3 homolog [K18584]
* ARPC2 (103217860): actin related protein 2/3 complex subunit 2 [K05758]
* INPP5D (103218100): inositol polyphosphate-5-phosphatase [K03084; EC 3.1.3.86]
* RPS6KB2 (103218141): ribosomal protein S6 kinase B2 [K04688; EC 2.7.11.1]
* GSN (103218908): gelsolin [K05768]
* 103218912: actin-related protein 2/3 complex subunit 3 [K05756]
* PIP5K1B (103219545): phosphatidylinositol-4-phosphate 5-kinase type 1 beta [K00889; EC 2.7.1.68]
* SYK (103219736): spleen associated tyrosine kinase [K05855; EC 2.7.10.2]
* ACTR2 (103220149): ARP2 actin related protein 2 homolog [K17260]
* PRKCE (103220351): protein kinase [K18050; EC 2.7.11.13]
* ASAP2 (103220851): ArfGAP with SH3 domain, ankyrin repeat and PH domain 2 [K12488]
* PIK3CA (103221212): phosphatidylinositol-4,5-bisphosphate 3-kinase catalytic subunit alpha [K00922; EC 2.7.1.153]
* PLD1 (103221251): phospholipase D1 [K01115; EC 3.1.4.4]
* PLPP1 (103221500): phospholipid phosphatase 1 [K01080; EC 3.1.3.4, 3.1.3.113, 3.1.3.114, 3.1.3.115]
* PIK3R1 (103222594): phosphoinositide-3-kinase regulatory subunit 1 [K02649]
* MAPK1 (103222941): mitogen-activated protein kinase 1 [K04371; EC 2.7.11.24]
* CRKL (103222955): CRK like proto-oncogene, adaptor protein [K04438]
* LIMK2 (103223186): LIM domain kinase 2 [K05744; EC 2.7.11.1]
* RAC2 (103223272): ras-related C3 botulinum toxin substrate 2 (rho family, small GTP binding protein Rac2) [K07860]
* PLA2G6 (103223308): phospholipase A2 group VI [K16343; EC 3.1.1.4]
* FCGR2B (103223672): Fc fragment of IgG receptor IIb [K12560]
* 103223675: low affinity immunoglobulin gamma Fc region receptor III [K06463]
* FCGR2A (103223676): Fc fragment of IgG receptor IIa [K06472]
* PIP5K1A (103224044): phosphatidylinositol-4-phosphate 5-kinase type 1 alpha [K00889; EC 2.7.1.68]
* 103224088: uncharacterized LOC103224088 [K06856]
* VAV3 (103224335): vav guanine nucleotide exchange factor 3 [K05730]
* PLPP3 (103224742): phospholipid phosphatase 3 [K01080; EC 3.1.3.4, 3.1.3.113, 3.1.3.114, 3.1.3.115]
* 103224743: cofilin-1 [K05765]
* PIK3R3 (103224900): phosphoinositide-3-kinase regulatory subunit 3 [K02649]
* WASF2 (103225285): WAS protein family member 2 [K05748]
* ASAP3 (103225396): ArfGAP with SH3 domain, ankyrin repeat and PH domain 3 [K12488]
* CDC42 (103225423): cell division cycle 42 [K04393]
* PIK3CD (103225637): phosphatidylinositol-4,5-bisphosphate 3-kinase catalytic subunit delta [K00922; EC 2.7.1.153]
* MARCKSL1 (103225951): MARCKS like 1 [K13536]
* 103226200: amphiphysin [K12562]
* SCIN (103226465): scinderin [K05768]
* ACTR3B (103227272): ARP3 actin related protein 3 homolog B [K18584]
* PRKCD (103227755): protein kinase C delta [K06068; EC 2.7.11.13]
* ARPC4 (103227981): actin related protein 2/3 complex subunit 4 [K05755]
* RAF1 (103228031): Raf-1 proto-oncogene, serine/threonine kinase [K04366; EC 2.7.11.1]
* CFL2 (103228808): cofilin 2 [K05765]
* ARF6 (103228947): ADP ribosylation factor 6 [K07941]
* AKT1 (103229784): AKT serine/threonine kinase 1 [K04456; EC 2.7.11.1]
* 103229820: putative V-set and immunoglobulin domain-containing-like protein IGHV4OR15-8 [K06856]
* 103229828: putative V-set and immunoglobulin domain-containing-like protein IGHV4OR15-8 [K06856]
* PRKCB (103229829): protein kinase [K19662; EC 2.7.11.13]
* 103229838: putative V-set and immunoglobulin domain-containing-like protein IGHV4OR15-8 [K06856]
* 103229839: uncharacterized LOC103229839 [K06856]
* 103229845: putative V-set and immunoglobulin domain-containing-like protein IGHV4OR15-8 [K06856]
* 103229849: putative V-set and immunoglobulin domain-containing-like protein IGHV4OR15-8 [K06856]
* 103229850: putative V-set and immunoglobulin domain-containing-like protein IGHV4OR15-8 [K06856]
* 103229864: uncharacterized LOC103229864 [K06856]
* 103229935: uncharacterized LOC103229935 [K06856]
* 103229939: putative V-set and immunoglobulin domain-containing-like protein IGHV4OR15-8 [K06856]
* 103229942: uncharacterized LOC103229942 [K06856]
* 103229943: uncharacterized LOC103229943 [K06856]
* LAT (103230245): linker for activation of T-cells [K07362]
* PTPRC (103230364): protein tyrosine phosphatase, receptor type C [K06478; EC 3.1.3.48]
* PLA2G4A (103230418): phospholipase A2 group IVA [K16342; EC 3.1.1.4]
* ARPC5 (103230451): actin related protein 2/3 complex subunit 5 [K05754]
* MAPK3 (103230532): mitogen-activated protein kinase 3 [K04371; EC 2.7.11.24]
* AKT3 (103230869): AKT serine/threonine kinase 3 [K04456; EC 2.7.11.1]
* WAS (103231940): Wiskott-Aldrich syndrome [K05747]
* PLCG2 (103233371): phospholipase [K05859; EC 3.1.4.11]
* PLPP2 (103233553): phospholipid phosphatase 2 [K01080; EC 3.1.3.4, 3.1.3.113, 3.1.3.114, 3.1.3.115]
* PIP5K1C (103233690): phosphatidylinositol-4-phosphate 5-kinase type 1 gamma [K00889; EC 2.7.1.68]
* VAV1 (103233784): vav guanine nucleotide exchange factor 1 [K05730]
* DNM2 (103233911): dynamin 2 [K23484; EC 3.6.5.5]
* PIK3R2 (103234391): phosphoinositide-3-kinase regulatory subunit 2 [K02649]
* AKT2 (103234702): AKT serine/threonine kinase 2 [K04456; EC 2.7.11.1]
* VASP (103234868): vasodilator-stimulated phosphoprotein [K06274]
* SPHK2 (103234983): sphingosine kinase 2 [K04718; EC 2.7.1.91]
* PRKCG (103235232): protein kinase [K19663; EC 2.7.11.13]
* PLA2G4C (103235528): phospholipase A2 group IVC [K16342; EC 3.1.1.4]
* LYN (103236819): LYN proto-oncogene, Src family tyrosine kinase [K05854; EC 2.7.10.2]
* ASAP1 (103237446): ArfGAP with SH3 domain, ankyrin repeat and PH domain 1 [K12488]
* ARPC3 (103239525): actin related protein 2/3 complex subunit 3 [K05756]
* VAV2 (103239674): vav guanine nucleotide exchange factor 2 [K05730]
* ARPC5L (103239883): actin related protein 2/3 complex subunit 5 like [K05754]
* MARCKS (103240538): myristoylated alanine rich protein kinase C substrate [K12561]
* WASF1 (103240591): WAS protein family member 1 [K05753]
* PIK3CB (103241599): phosphatidylinositol-4,5-bisphosphate 3-kinase catalytic subunit beta [K00922; EC 2.7.1.153]
* CFL1 (103241703): cofilin 1 [K05765]
* CRK (103242119): CRK proto-oncogene, adaptor protein [K04438]
* PLD2 (103242204): phospholipase D2 [K01115; EC 3.1.4.4]
* RPS6KB1 (103242820): ribosomal protein S6 kinase B1 [K04688; EC 2.7.11.1]
* SPHK1 (103242988): sphingosine kinase 1 [K04718; EC 2.7.1.91]
* PRKCA (103243171): protein kinase [K02677; EC 2.7.11.13]
* MAP2K1 (103245451): mitogen-activated protein kinase kinase 1 [K04368; EC 2.7.12.2]
* PLA2G4F (103245774): phospholipase A2 group IVF [K16342; EC 3.1.1.4]
* PLA2G4D (103245776): phospholipase A2 group IVD [K16342; EC 3.1.1.4]
* PLA2G4E (103245777): phospholipase A2 group IVE [K16342; EC 3.1.1.4]
* PLCG1 (103245987): phospholipase [K01116; EC 3.1.4.11]
* PLA2G4B (103246100): phospholipase A2 group IVB [K16342; EC 3.1.1.4]
* NCF1 (103246614): neutrophil cytosolic factor 1 [K08011]
* LIMK1 (103246620): LIM domain kinase 1 [K05743; EC 2.7.11.1]
* ARPC1A (103246791): actin-related protein 2/3 complex subunit 1A [K05757]
* RAC1 (103246815): ras-related C3 botulinum toxin substrate 1 (rho family, small GTP binding protein Rac1) [K04392]
* ARPC1B (103246949): uncharacterized LOC103246949 [K05757]
* FCGR1A (103247163): high affinity immunoglobulin gamma Fc receptor I [K06498]
* 103247608: uncharacterized LOC103247608 [K06856]
* INPPL1 (103247996): inositol polyphosphate phosphatase like 1 [K15909; EC 3.1.3.86]
* PAK1 (103248093): p21 (RAC1) activated kinase 1 [K04409; EC 2.7.11.1]
* GAB2 (103248110): GRB2 associated binding protein 2 [K08091]
* HCK (103248155): HCK proto-oncogene, Src family tyrosine kinase [K08893; EC 2.7.10.2]
* WASF3 (103249043): WAS protein family member 3 [K06083]

## Compounds on the reference map, across all species
Calcium cation; Diacylglycerol; Arachidonate; Phosphatidate; D-myo-Inositol 1,4,5-trisphosphate; 1-Phosphatidyl-D-myo-inositol 4,5-bisphosphate; Phosphatidylinositol-3,4,5-trisphosphate; Sphingosine 1-phosphate

## Related pathways
* Calcium signaling pathway; Lysosome; Endocytosis; Regulation of actin cytoskeleton
